One subsystem of EMBL GEMs Lysinimicrobium mangrovi NBRC 105856, a genome-scale metabolic model of Lysinimicrobium mangrovi NBRC 105856: 7 reactions and 1 gene.
The model file names no subsystems; reactions are grouped by the subsystem or pathway that their identifiers have in BiGG, VMH, KEGG or MetaCyc, so a group may be only a fragment of its pathway.

1. 4 hydroxyphenylacetate 3 monooxygenase FADH2, EC 1.14.14.9
   Flavin adenine dinucleotide reduced + O2 + 4-Hydroxyphenylacetate -> Flavin adenine dinucleotide oxidized + H2O + 3-4-Dihydroxyphenylacetate  (cytosol)

2. 3 4 dihydroxyphenylacetate 2 3 dioxygenase, EC 1.13.11.15
   O2 + 3-4-Dihydroxyphenylacetate -> H+ + 2-Hydroxy-5-carboxymethylmuconate-Semialdehyde  (cytosol)

3. 4 carboxy 2 hydroxymuconate 6 semialdehyde dehydrogenase, EC 1.2.1.60
   H2O + Nicotinamide adenine dinucleotide + 2-Hydroxy-5-carboxymethylmuconate-Semialdehyde -> 2 H+ + Nicotinamide adenine dinucleotide - reduced + 5-Carboxymethyl-2-hydroxymuconate  (cytosol)

4. 5 carboxymethyl 2 hydroxymuconate delta isomerase, EC 5.3.3.10
   5-Carboxymethyl-2-hydroxymuconate -> 5-Carboxy-2-oxohept-3-enedioate  (cytosol)

5. 5 carboxy 2 oxohept 3 enedioate decarboxylation
   H+ + 5-Carboxy-2-oxohept-3-enedioate -> CO2 + 2-Hydroxyhepta-2-4-dienedioate  (cytosol)
   Genes: WP_042216694.1

6. 2hh24dd hydratase
   H2O + 2-Hydroxyhepta-2-4-dienedioate -> 4-Hydroxy-2-ketopimelate  (cytosol)

7. 4h2kpi Lyase, EC 4.1.2.52
   4-Hydroxy-2-ketopimelate -> Pyruvate + Succinic semialdehyde  (cytosol)

Subsystem: 4 hydroxyphenylacetate catabolism